(R,R)-butane-2,3-diol biosynthesis in Clostridium acidisoli DSM 12555

Class: Polyol metabolism. Proteins placed by automatic annotation (unreviewed entries).

Sub-pathway: (R,R)-butane-2,3-diol from pyruvate
Step 2 of 3: acetolactate decarboxylase (EC 4.1.1.5). Genes: SAMN02745134_01032 (A0A1W1X8D8)
  (2S)-2-acetolactate + H(+) = (R)-acetoin + CO2 [RHEA:21580]
